KBase model GCF_000010585.1: Transport, extracellular
Organism: Macrococcoides caseolyticum JCSC5402
4 reactions and 4 genes.
The model file names no subsystems; reactions are grouped by the subsystem or pathway that their identifiers have in BiGG, VMH, KEGG or MetaCyc, so a group may be only a fragment of its pathway.

- L-Proline [extracellular space] + Na+ [extracellular space] ⇌ L-Proline [cytosol] + Na+ [cytosol]. Na+/Proline-L symporter, encoded by MCCL_RS09220.
- H+ [extracellular space] + L-Lactate [extracellular space] ⇌ H+ [cytosol] + L-Lactate [cytosol]. L-lactate reversible transport via proton symport, encoded by MCCL_RS00835.
- L-Lysine [extracellular space] + H+ [extracellular space] ⇌ L-Lysine [cytosol] + H+ [cytosol]. L-lysine reversible transport via proton symport, encoded by MCCL_RS05550 and MCCL_RS07455.
- Ca2+ [extracellular space] + H+ [cytosol] → Ca2+ [cytosol] + H+ [extracellular space]. calcium transport in/out via proton antiporter (EC 2.A.19.-.-), no gene assigned.